MapMan bin: Coenzyme metabolism > prenylquinone biosynthesis > ubiquinone biosynthesis
Species: Selaginella moellendorffii
Database: MapMan bin assignment (PLAZA 5.0)
Identifier: 7.8.3
Parent bin: Coenzyme metabolism > prenylquinone biosynthesis
Child terms with annotated genes: Coenzyme metabolism > prenylquinone biosynthesis > ubiquinone biosynthesis > 4-hydroxybenzoate:polyprenyl diphosphate transferase (COQ2) (1); Coenzyme metabolism > prenylquinone biosynthesis > ubiquinone biosynthesis > hexaprenyldihydroxybenzoate O-methyltransferase (COQ3) (1); Coenzyme metabolism > prenylquinone biosynthesis > ubiquinone biosynthesis > C-methyltransferase (COQ5) (1); Coenzyme metabolism > prenylquinone biosynthesis > ubiquinone biosynthesis > hydroxylase (COQ6) (1)

Coenzyme metabolism > prenylquinone biosynthesis > ubiquinone biosynthesis > 4-hydroxybenzoate:polyprenyl diphosphate transferase (COQ2) (1):
SMO164G0212

Coenzyme metabolism > prenylquinone biosynthesis > ubiquinone biosynthesis > hexaprenyldihydroxybenzoate O-methyltransferase (COQ3) (1):
- SMO115G0194

Coenzyme metabolism > prenylquinone biosynthesis > ubiquinone biosynthesis > C-methyltransferase (COQ5) (1):
SMO115G0141

Coenzyme metabolism > prenylquinone biosynthesis > ubiquinone biosynthesis > hydroxylase (COQ6) (1):
SMO351G0576
